Glycolysis in Paraglaciecola psychrophila 170

Genome GCF_000347635.1 (Gammaproteobacteria); 11 of 18 orthologous groups present.

- Glk, Glucokinase (COG0837; EC 2.7.1.2): C427_RS19230 (WP_007639938.1, 316 aa)
- Pgi, Glucose-6-phosphate isomerase (COG0166; EC 5.3.1.9): C427_RS02945 (WP_007636341.1, 547 aa)
- PfkA, 6-phosphofructokinase, ATP- or PPi-dependent (COG0205; EC 2.7.1.11;EC 2.7.1.90): C427_RS13630 (WP_015430957.1, 243 aa), C427_RS28230 (WP_269079235.1, 83 aa)
- RbsK, 6-phosphofructokinase, ribokinase family (COG0524; EC 2.7.1.11): C427_RS03855 (WP_007640816.1, 296 aa), C427_RS09665 (WP_007638529.1, 347 aa)
- Fba1, Fructose bisphosphate aldolase, class I (COG3588; EC 4.1.2.13): C427_RS06150 (WP_007642116.1, 299 aa), C427_RS24565 (WP_081588989.1, 82 aa)
- TpiA, Triosephosphate isomerase (COG0149; EC 5.3.1.1): C427_RS14465 (WP_007635177.1, 248 aa)
- GapA, Glyceraldehyde-3-phosphate dehydrogenase (COG0057; EC 1.2.1.12): C427_RS06140 (WP_007642114.1, 336 aa), C427_RS07600 (WP_007637566.1, 331 aa), C427_RS07630 (WP_007637577.1, 486 aa)
- Pgk, 3-phosphoglycerate kinase (COG0126; EC 2.7.2.3): C427_RS06145 (WP_007642115.1, 387 aa)
- GpmI, Phosphoglycerate mutase, BPG-independent (COG0696; EC 5.4.2.12): C427_RS18960 (WP_007637076.1, 510 aa)
- Eno, Enolase (COG0148; EC 4.2.1.11): C427_RS06485 (WP_007634843.1, 430 aa)
- PykF, Pyruvate kinase (COG0469; EC 2.7.1.40): C427_RS19255 (WP_007639921.1, 477 aa)
Not found in this genome: Hxk (COG5026), OxdD (COG2140), Pfk2 (COG4809), Fba (COG0191), FbaB (COG1830), GpmA (COG0588), ApgM (COG3635)
